Pentose phosphate pathway in Massiliomicrobiota sp. An80 & An105 & An134 & An142 (metagenomic species pangenome msp_0828)
Subsystem of Gut microbiome atlas model msp_0828, a genome-scale metabolic model of Massiliomicrobiota sp. An80 & An105 & An134 & An142 (metagenomic species pangenome msp_0828). It holds 14 reactions.
The model file names no subsystems; reactions are grouped by the subsystem or pathway that their identifiers have in BiGG, VMH, KEGG or MetaCyc, so a group may be only a fragment of its pathway.

reaction | equation | compartment | EC | gene rule | PMID
rxn00772: ATP:D-ribose 5-phosphotransferase | ATP + D-Ribose => ADP + ribose-5-phosphate | cytosol | 2.7.1.15 | - | -
rxn00770: ATP:D-ribose-5-phosphate pyrophosphotransferase | ATP + ribose-5-phosphate => AMP + PRPP | cytosol | 2.7.6.1 | - | -
rxn00777: D-Ribose-5-phosphate ketol-isomerase | ribose-5-phosphate <=> D-Ribulose5-phosphate | cytosol | 5.3.1.6 | - | -
rxn01116: D-Ribulose-5-phosphate 3-epimerase | D-Ribulose5-phosphate <=> D-Xylulose5-phosphate | cytosol | 5.1.3.1 | - | -
rxn00778: D-Ribose 1,5-phosphomutase | Ribose 1-phosphate <=> ribose-5-phosphate | cytosol | 5.4.2.2, 5.4.2.7 | - | -
rxn01108: beta-D-Glucose:NAD+ 1-oxoreductase | NAD + beta-D-Glucose <=> NADH + H+ + Gluconolactone | cytosol | 1.1.1.47 | - | -
rxn01109: beta-D-Glucose:NADP+ 1-oxoreductase | NADP + beta-D-Glucose <=> NADPH + H+ + Gluconolactone | cytosol | 1.1.1.47 | - | -
rxn01476: 6-Phospho-D-glucono-1,5-lactone lactonohydrolase | H2O + 6-phospho-D-glucono-1-5-lactone => H+ + 6-Phospho-D-gluconate | cytosol | 3.1.1.31 | - | -
rxn01986: 2-Deoxy-D-ribose 1-phosphate 1,5-phosphomutase | deoxyribose-1-phosphate <=> deoxyribose-5-phosphate | cytosol | 5.4.2.7 | - | -
rxn00784: 2-Deoxy-D-ribose-5-phosphate acetaldehyde-lyase | deoxyribose-5-phosphate <=> Acetaldehyde + Glyceraldehyde3-phosphate | cytosol | 4.1.2.4 | - | -
rxn01200: Sedoheptulose-7-phosphate:D-glyceraldehyde-3-phosphate | Glyceraldehyde3-phosphate + Sedoheptulose7-phosphate => ribose-5-phosphate + D-Xylulose5-phosphate | cytosol | 2.2.1.1 | - | -
rxn01333: Sedoheptulose-7-phosphate:D-glyceraldehyde-3-phosphate | Glyceraldehyde3-phosphate + Sedoheptulose7-phosphate <=> D-fructose-6-phosphate + D-Erythrose4-phosphate | cytosol | 2.2.1.2 | - | -
rxn01987: Deoxyribokinase | ADP + deoxyribose-5-phosphate <=> ATP + Thyminose | cytosol | 2.7.1.15 | - | -
rxn08647: glycerate kinase | ATP + Glycerate => ADP + 2-Phospho-D-glycerate | cytosol | 2.7.1.31 | - | -